Tyrosine, Tryptophan, and Phenylalanine Metabolism in Caloramator australicus RC3
Subsystem of EMBL GEMs Caloramator australicus RC3, a genome-scale metabolic model of Caloramator australicus RC3. It holds 12 reactions and 15 genes.
The model file names no subsystems; reactions are grouped by the subsystem or pathway that their identifiers have in BiGG, VMH, KEGG or MetaCyc, so a group may be only a fragment of its pathway.

1. 3-deoxy-D-arabino-heptulosonate 7-phosphate synthetase (DDPA), EC 2.5.1.54
   D-Erythrose 4-phosphate + H2O + Phosphoenolpyruvate → 2-Dehydro-3-deoxy-D-arabino-heptonate 7-phosphate + Phosphate  (cytosol)
   Genes: WP_008908663.1

2. 3-dehydroquinate synthase (DHQS), EC 4.2.3.4
   2-Dehydro-3-deoxy-D-arabino-heptonate 7-phosphate → 3-Dehydroquinate + Phosphate  (cytosol)
   Genes: WP_008908661.1

3. 3-dehydroquinate dehydratase, irreversible (DHQTi), EC 4.2.1.10
   3-Dehydroquinate → 3-Dehydroshikimate + H2O  (cytosol)
   Genes: WP_008909848.1

4. Shikimate dehydrogenase (SHK3Dr), EC 1.1.1.282
   3-Dehydroshikimate + H+ + NADPH ⇌ NADP+ + Shikimate  (cytosol)
   Genes: WP_008909860.1

5. Shikimate kinase (SHKK), EC 2.7.1.71
   ATP + Shikimate → ADP + H+ + Shikimate 5-phosphate  (cytosol)
   Genes: WP_008909850.1

6. 3-phosphoshikimate 1-carboxyvinyltransferase (PSCVT), EC 2.5.1.19
   Phosphoenolpyruvate + Shikimate 5-phosphate ⇌ 5-O-(1-Carboxyvinyl)-3-phosphoshikimate + Phosphate  (cytosol)
   Genes: WP_008908664.1

7. Chorismate synthase (CHORS), EC 4.2.3.5
   5-O-(1-Carboxyvinyl)-3-phosphoshikimate → Chorismate + Phosphate  (cytosol)
   Genes: WP_008907566.1

8. Chorismate mutase (CHORM), EC 5.4.99.5
   Chorismate → Prephenate  (cytosol)
   Genes: WP_008908592.1 or WP_008908663.1

9. Prephenate dehydrogenase (PPND), EC 1.3.1.12
   NAD+ + Prephenate → 3-(4-Hydroxyphenyl)pyruvate + CO2 + NADH  (cytosol)
   Genes: WP_008908664.1

10. Tyrosine transaminase (TYRTA), EC 2.6.1.1, 2.6.1.5, 2.6.1.57
   2-Oxoglutarate + L-Tyrosine ⇌ 3-(4-Hydroxyphenyl)pyruvate + L-Glutamate  (cytosol)
   Genes: WP_008908823.1 or WP_008909077.1 or WP_008909469.1 or WP_083852872.1

11. Phenylalanine transaminase (PHETA1), EC 2.6.1.9
   2-Oxoglutarate + L-Phenylalanine ⇌ L-Glutamate + Phenylpyruvate  (cytosol)
   Genes: WP_008907910.1 or WP_008908823.1 or WP_008909077.1 or WP_008909469.1 or WP_083852872.1

12. Indolepyruvate ferredoxin oxidoreductase (phenylpyvurate) (IOR2b)
   CoA + Phenylpyruvate + Ferredoxin (oxidized form 4:2) ⇌ CO2 + H+ + Phenylacetyl-CoA + Ferredoxin (reduced form 4:2)  (cytosol)
   Genes: WP_008907622.1 and WP_008907623.1